Organism: Cryobacterium arcticum. Proteins placed by automatic annotation (unreviewed entries).

Member: phosphoenolpyruvate guanylyltransferase (EC 2.7.7.105). Genes: cofC (CTB96_01985, A0A317ZYK5)
  phosphoenolpyruvate + GTP + H(+) = enolpyruvoyl-2-diphospho-5'-guanosine + diphosphate [RHEA:30519]

Pathway: coenzyme F420 biosynthesis (cofactor biosynthesis) in Cryobacterium arcticum.
